Organism: Setaria viridis
Source: MapMan bin assignment (PLAZA 5.0)

Genes assigned to this bin (6):
- LOC117847374 (ureide permease 1)
- Sevir.3G374032
- LOC117850596 (ureide permease 2)
- Sevir.8G123700
- LOC117847288 (ureide permease 4)
- LOC117848338 (ureide permease 1)

MapMan bin: Solute transport > carrier-mediated transport > DMT superfamily > nucleobase cation transporter (UPS)
Identifier: 24.2.1.2
Parent bin: Solute transport > carrier-mediated transport > DMT superfamily
